Chromatin organisation > nucleosome remodeling
Cucumis sativus L., MapMan bin assignment (PLAZA 5.0)

Identifier: 12.4
Parent bin: Chromatin organisation
Child terms with annotated genes: Chromatin organisation > nucleosome remodeling > SWI/SNF chromatin remodeling complexes (26); Chromatin organisation > nucleosome remodeling > ISWI chromatin remodeling complexes (12); Chromatin organisation > nucleosome remodeling > INO80 chromatin remodeling complex (5); Chromatin organisation > nucleosome remodeling > SWR1 chromatin remodeling complex (9); Chromatin organisation > nucleosome remodeling > ALC1 chromatin remodeling complex (1); Chromatin organisation > nucleosome remodeling > ETL1 chromatin remodeling complex (1); Chromatin organisation > nucleosome remodeling > CHD chromatin remodeling activities (3); Chromatin organisation > nucleosome remodeling > other chromatin remodeling activities (17)

Chromatin organisation > nucleosome remodeling > SWI/SNF chromatin remodeling complexes (26):
- CsaV3_7G021900
- CsaV3_7G023480
- CsaV3_6G036830
- CsaV3_7G019960
- CsaV3_3G012740
- CsaV3_7G001860
- CsaV3_4G037680
- CsaV3_1G000390
- CsaV3_1G030980
- CsaV3_7G030980
- CsaV3_1G018430
- CsaV3_2G031700
- CsaV3_5G038500
- CsaV3_3G014070
- CsaV3_4G028080
- CsaV3_6G038290
- CsaV3_1G005880
- CsaV3_3G008840
- CsaV3_2G003880
- CsaV3_3G002610
- CsaV3_3G027060
- CsaV3_3G015610
- CsaV3_UNG115960
- CsaV3_4G037340
- CsaV3_3G011040
- CsaV3_7G006830

Chromatin organisation > nucleosome remodeling > ISWI chromatin remodeling complexes (12):
CsaV3_1G002000 CsaV3_1G043090 CsaV3_2G019800 CsaV3_3G030030 CsaV3_3G030980 CsaV3_3G046840 CsaV3_4G008820 CsaV3_6G014620 CsaV3_6G017380 CsaV3_6G050410 CsaV3_7G001000 CsaV3_7G034010

Chromatin organisation > nucleosome remodeling > INO80 chromatin remodeling complex (5):
- CsaV3_2G009990
- CsaV3_3G004340
- CsaV3_4G027520
- CsaV3_5G008190
- CsaV3_7G030020

Chromatin organisation > nucleosome remodeling > SWR1 chromatin remodeling complex (9):
CsaV3_1G003700, CsaV3_3G038900, CsaV3_3G041050, CsaV3_3G042270, CsaV3_5G005080, CsaV3_6G015890, CsaV3_6G044230, CsaV3_6G047010, CsaV3_7G030200

Chromatin organisation > nucleosome remodeling > ALC1 chromatin remodeling complex (1):
CsaV3_6G008630

Chromatin organisation > nucleosome remodeling > ETL1 chromatin remodeling complex (1):
CsaV3_5G012390

Chromatin organisation > nucleosome remodeling > CHD chromatin remodeling activities (3):
- CsaV3_4G036700
- CsaV3_6G052880
- CsaV3_6G039100

Chromatin organisation > nucleosome remodeling > other chromatin remodeling activities (17):
CsaV3_5G036710, CsaV3_3G015550, CsaV3_4G017750, CsaV3_3G021080, CsaV3_3G012370, CsaV3_5G021860, CsaV3_6G049920, CsaV3_6G041230, CsaV3_6G012820, CsaV3_1G002690, CsaV3_1G014470, CsaV3_3G021060, CsaV3_2G009970, CsaV3_3G018560, CsaV3_2G034860, CsaV3_3G022110, CsaV3_6G002390
